C5-Branched dibasic acid metabolism - Corynebacterium afermentans subsp. lipophilum
KEGG pathway cafe00660
Organism: Corynebacterium afermentans subsp. lipophilum (Prokaryotes > Bacteria > Actinomycetota > Corynebacterium)
Projected from a reference pathway through KEGG orthologs, so not all of it need apply to this organism.
Class: Metabolism > Carbohydrate metabolism

## Isoleucine biosynthesis, pyruvate => 2-oxobutanoate (module M00535, partly present)
(1) Pyruvate => (R)-2-Methylmalate. Reaction R07399. No gene is listed for this step.
(2) (R)-2-Methylmalate <=> 2-Methylmaleate. (R)-2-Methylmalate <=> 2-Methylmaleate + H2O (R03896, EC 4.2.1.35). Catalysed by 3-isopropylmalate/(R)-2-methylmalate dehydratase large subunit: leuC (CAFEL_05000); 3-isopropylmalate/(R)-2-methylmalate dehydratase small subunit: leuD (CAFEL_05005).
(3) 2-Methylmaleate <=> D-erythro-3-Methylmalate. 2-Methylmaleate + H2O <=> D-erythro-3-Methylmalate (R03898, EC 4.2.1.35). Catalysed by 3-isopropylmalate/(R)-2-methylmalate dehydratase large subunit: leuC; 3-isopropylmalate/(R)-2-methylmalate dehydratase small subunit: leuD.
(4) D-erythro-3-Methylmalate <=> 2-Oxobutanoate. 2-Oxobutanoate + CO2 + NADH + H+ <=> D-erythro-3-Methylmalate + NAD+ (R00994, EC 1.1.1.85). Catalysed by 3-isopropylmalate dehydrogenase: leuB (CAFEL_04880).

## Further reactions
* Pyruvate => (S)-2-Acetolactate. (S)-2-Acetolactate + CO2 <=> 2 Pyruvate (R00226, EC 2.2.1.6). Catalysed by acetolactate synthase I/II/III large subunit: ilvB (CAFEL_04845); acetolactate synthase I/III small subunit: ilvH (CAFEL_04850).
* (S)-2-Acetolactate => (R)-Acetoin. (S)-2-Acetolactate <=> (R)-Acetoin + CO2 (R02948, EC 4.1.1.5). Catalysed by acetolactate decarboxylase: alsD (CAFEL_02440).
